Organism: Paracoccus sulfuroxidans. Proteins placed by automatic annotation (unreviewed entries).

Sub-pathway: L-valine from pyruvate
Step 1 of 4: acetolactate synthase (EC 2.2.1.6). Genes: IQ24_01621 (A0A562NSE0), IQ24_01620 (A0A562NSR8)
  2 pyruvate + H(+) = (2S)-2-acetolactate + CO2 [RHEA:25249]
Step 2 of 4: ketol-acid reductoisomerase (NADP(+)) (EC 1.1.1.86); ketol-acid reductoisomerase [NAD(P)(+)] (EC 1.1.1.383). Genes: ilvC (IQ24_00566, A0A562NXG3)
  (2R)-2,3-dihydroxy-3-methylbutanoate + NADP(+) = (2S)-2-acetolactate + NADPH + H(+) [RHEA:22068]
  (2R,3R)-2,3-dihydroxy-3-methylpentanoate + NADP(+) = (S)-2-ethyl-2-hydroxy-3-oxobutanoate + NADPH + H(+) [RHEA:13493]
Step 3 of 4: dihydroxy-acid dehydratase (EC 4.2.1.9). Genes: ilvD (IQ24_01175, A0A562NUB0)
  (2R,3R)-2,3-dihydroxy-3-methylpentanoate = (S)-3-methyl-2-oxopentanoate + H2O [RHEA:27694]
  (2R)-2,3-dihydroxy-3-methylbutanoate = 3-methyl-2-oxobutanoate + H2O [RHEA:24809]
Step 4 of 4: branched-chain-amino-acid transaminase (EC 2.6.1.42). Genes: ilvE (IQ24_01249, A0A562NUX7)
  L-isoleucine + 2-oxoglutarate = (S)-3-methyl-2-oxopentanoate + L-glutamate [RHEA:24801]
  L-valine + 2-oxoglutarate = 3-methyl-2-oxobutanoate + L-glutamate [RHEA:24813]
  L-leucine + 2-oxoglutarate = 4-methyl-2-oxopentanoate + L-glutamate [RHEA:18321]

Pathway: L-valine biosynthesis (amino-acid biosynthesis) in Paracoccus sulfuroxidans.
